Glycosylphosphatidylinositol-anchor biosynthesis in Drosophila persimilis

Class: Glycolipid biosynthesis. Proteins placed by automatic annotation (unreviewed entries).

Member: N-acetylglucosaminylphosphatidylinositol deacetylase (EC 3.5.1.89). Genes: Dper\GL12522 (Dper_GL12522, B4GL87)
  a 6-(N-acetyl-alpha-D-glucosaminyl)-1-(1,2-diacyl-sn-glycero-3-phospho)-1D-myo-inositol + H2O = a 6-(alpha-D-glucosaminyl)-1-(1,2-diacyl-sn-glycero-3-phospho)-1D-myo-inositol + acetate [RHEA:11660]
Other members. Genes: Dper\GL23922 (Dper_GL23922, B4G2K3), Dper\GL23076 (Dper_GL23076, B4G3K7), Dper\GL11273 (Dper_GL11273, B4G9Y0), Dper\GL10558 (Dper_GL10558, B4GBA2), Dper\GL11574 (Dper_GL11574, B4GBR3), Dper\GL10385 (Dper_GL10385, B4GD50), Dper\GL21831 (Dper_GL21831, B4GEE7), Dper\GL17279 (Dper_GL17279, B4GG32), Dper\GL17777 (Dper_GL17777, B4GIY3), Dper\GL26132 (Dper_GL26132, B4GKQ1), Dper\GL12233 (Dper_GL12233, B4GMJ0), Dper\GL12232 (Dper_GL12232, B4GMJ1), Dper\GL12231 (Dper_GL12231, B4GMJ3), Dper\GL26555 (Dper_GL26555, B4GSK4), Dper\GL15131 (Dper_GL15131, B4H3W8), Dper\GL20798 (Dper_GL20798, B4H434), Dper\GL16095 (Dper_GL16095, B4H5F9), Dper\GL20948 (Dper_GL20948, B4H9A9)
